Pathway: Teichoic acid biosynthesis - Pseudotamlana carrageenivorans
KEGG pathway taj00552
Organism: Pseudotamlana carrageenivorans (Prokaryotes > Bacteria > Bacteroidota > Pseudotamlana)
The steps and any description are KEGG's general ones. This genome's genes are matched to them by orthology.
Class: Metabolism > Glycan biosynthesis and metabolism

[Reactions]
* di-trans,poly-cis-Undecaprenyl diphosphate => di-trans,poly-cis-Undecaprenyl phosphate. di-trans,poly-cis-Undecaprenyl diphosphate + H2O <=> di-trans,poly-cis-Undecaprenyl phosphate + Orthophosphate (R05627, EC 3.6.1.27). Catalysed by undecaprenyl-diphosphatase: uppP (C1A40_09185); undecaprenyl-diphosphatase: C1A40_17455.
* UDP-N-acetyl-D-glucosamine + di-trans,poly-cis-Undecaprenyl phosphate => N-Acetyl-alpha-D-glucosaminyl-diphospho-ditrans,octacis-undecaprenol. UDP-N-acetyl-D-glucosamine + di-trans,poly-cis-Undecaprenyl phosphate <=> N-Acetyl-alpha-D-glucosaminyl-diphospho-ditrans,octacis-undecaprenol + UMP (R12859, EC 2.7.8.33). Catalysed by UDP-GlcNAc:undecaprenyl-phosphate/decaprenyl-phosphate GlcNAc-1-phosphate transferase: C1A40_10305.
